Organism: Umboniibacter marinipuniceus. Proteins placed by automatic annotation (unreviewed entries).

Member: aldose 1-epimerase (EC 5.1.3.3). Genes: DFR27_2168 (A0A3M0A5P5)
  alpha-D-glucose = beta-D-glucose [RHEA:10264]

Pathway: hexose metabolism (carbohydrate metabolism) in Umboniibacter marinipuniceus.
